Organism: Rhizoctonia solani 123E. Proteins placed by automatic annotation (unreviewed entries).

Other members. Genes: V565_020100 (A0A074S9E4), V565_016640 (A0A074SCB4)

Pathway: protein neddylation (protein modification) in Rhizoctonia solani 123E.
